# RNA processing > organelle machinery > pre-mRNA splicing > plastidial RNA splicing > group-II intron splicing > splicing factor (CRS1)

Organism: Olea europaea
Source: MapMan bin assignment (PLAZA 5.0)

Genes assigned to this bin (1):
- Oeu050381.1

Identifier: 16.11.4.1.1.8
Parent bin: RNA processing > organelle machinery > pre-mRNA splicing > plastidial RNA splicing > group-II intron splicing
